EMBL GEMs Methylobacterium aquaticum MA 22A: Murein Biosynthesis
Organism: Methylobacterium aquaticum MA 22A
11 reactions and 9 genes.
The model file names no subsystems; reactions are grouped by the subsystem or pathway that their identifiers have in BiGG, VMH, KEGG or MetaCyc, so a group may be only a fragment of its pathway.

1. Murein D,D-carboxypeptidase (murein5p3p) (periplasm), EC 3.4.16.4
   H2O + Two linked disacharide pentapeptide and tripeptide murein units (uncrosslinked, middle of chain) => D-Alanine + Two linked disacharide tetrapeptide and tripeptide murein units (uncrosslinked, middle of chain)  (periplasm)
   Genes: WP_060849626.1 or WP_060850834.1 or WP_082742566.1

2. Murein polymerizing transglycosylase
   2 Undecaprenyl-diphospho-N-acetylmuramoyl-(N-acetylglucosamine)-L-ala-D-glu-meso-2,6-diaminopimeloyl-D-ala-D-ala [cytosol] => 2 H+ [cytosol] + 2 Undecaprenyl diphosphate [cytosol] + Two linked disacharide pentapeptide murein units (uncrosslinked, middle of chain) [periplasm]
   Genes: WP_060845522.1 or WP_060845829.1 or WP_060846994.1 or WP_060847351.1 or WP_082742467.1 or (WP_060846994.1 and WP_060850281.1) or (WP_060850281.1 and WP_082742467.1)

3. Murein crosslinking transpeptidase 1A:(A2pm->D-ala) (periplasm)
   Two linked disacharide pentapeptide murein units (uncrosslinked, middle of chain) => D-Alanine + Two disacharide linked murein units, pentapeptide crosslinked tetrapeptide (A2pm->D-ala) (middle of chain)  (periplasm)
   Genes: WP_082742467.1

4. Murein D,D-carboxypeptidase (murein5px4p) (periplasm), EC 3.4.16.4
   H2O + Two disacharide linked murein units, pentapeptide crosslinked tetrapeptide (A2pm->D-ala) (middle of chain) => D-Alanine + Two disacharide linked murein units, tetrapeptide corsslinked tetrapeptide (A2pm->D-ala) (middle of chain)  (periplasm)
   Genes: WP_060849626.1 or WP_060850834.1 or WP_082742566.1

5. Murein crosslinking transpeptidase 1B:(A2pm->A2pm) (periplasm)
   Two linked disacharide pentapeptide murein units (uncrosslinked, middle of chain) => D-Alanyl-D-alanine + Two disacharide linked murein units, pentapeptide corsslinked tripeptide (A2pm->A2pm) (middle of chain)  (periplasm)
   Genes: WP_082742467.1

6. Murein L,D-carboxypeptidase (murein5px3p) (periplasm), EC 3.4.17.13
   H2O + Two disacharide linked murein units, pentapeptide corsslinked tripeptide (A2pm->A2pm) (middle of chain) => D-Alanyl-D-alanine + Two disacharide linked murein units, tripeptide crosslinked tripeptide (A2pm->A2pm) (middle of chain)  (periplasm)

7. Murein D,D-carboxypeptidase (murein5p5p) (periplasm), EC 3.4.16.4
   H2O + Two linked disacharide pentapeptide murein units (uncrosslinked, middle of chain) => D-Alanine + Two linked disacharide pentapeptide and tetrapeptide murein units (uncrosslinked, middle of chain)  (periplasm)
   Genes: WP_060849626.1 or WP_060850834.1 or WP_082742566.1

8. Murein D,D-carboxypeptidase (murein5p4p) (periplasm), EC 3.4.16.4
   H2O + Two linked disacharide pentapeptide and tetrapeptide murein units (uncrosslinked, middle of chain) => D-Alanine + Two linked disacharide tetrapeptide murein units (uncrosslinked, middle of chain)  (periplasm)
   Genes: WP_060849626.1 or WP_060850834.1 or WP_082742566.1

9. Murein polymerizing transglycosylase 2 (three linked units)
   Undecaprenyl-diphospho-N-acetylmuramoyl-(N-acetylglucosamine)-L-ala-D-glu-meso-2,6-diaminopimeloyl-D-ala-D-ala [cytosol] + Two linked disacharide pentapeptide murein units (uncrosslinked, middle of chain) [periplasm] => H+ [cytosol] + Undecaprenyl diphosphate [cytosol] + Three linked disacharide pentapeptide murein units (uncrosslinked, middle of chain) [periplasm]
   Genes: WP_060846994.1 or WP_082742467.1 or (WP_060846994.1 and WP_060850281.1) or (WP_060850281.1 and WP_082742467.1)

10. Murein crosslinking transpeptidase 1A:(A2pm->D-ala) (periplasm)
   Three linked disacharide pentapeptide murein units (uncrosslinked, middle of chain) => 2 D-Alanine + Three disacharide linked murein units (pentapeptide crosslinked tetrapeptide (A2pm->D-ala) tetrapeptide corsslinked tetrapeptide (A2pm->D-ala)) (middle of chain)  (periplasm)
   Genes: WP_082742467.1

11. Murein D,D-carboxypeptidase (murein5px4px4p) (periplasm), EC 3.4.16.4
   H2O + Three disacharide linked murein units (pentapeptide crosslinked tetrapeptide (A2pm->D-ala) tetrapeptide corsslinked tetrapeptide (A2pm->D-ala)) (middle of chain) => D-Alanine + Three disacharide linked murein units (tetrapeptide crosslinked tetrapeptide (A2pm->D-ala) & tetrapeptide corsslinked tetrapeptide (A2pm->D-ala)) (middle of chain)  (periplasm)
   Genes: WP_060849626.1 or WP_060850834.1 or WP_082742566.1